IL33
Organism: Equus caballus

Receptors in cell-cell communication lists:
IL1RAP: listed by ConnectomeDB2025; inferred from the human pair; PMID 19996325
IL1RL1: listed by ConnectomeDB2025; inferred from the human pair; PMID 16286016, 19996325, 20926795, 29763370